A KEGG organism pathway
Organism: Sediminibacillus dalangtanensis (Prokaryotes > Bacteria > Bacilli > Sediminibacillus)
Derived from the reference map by orthology, which does not show that the pathway is active here.

## Reactions
- Propanoyl-CoA <=> Propenoyl-CoA. Electron-transferring flavoprotein + Propanoyl-CoA <=> Reduced electron-transferring flavoprotein + Propenoyl-CoA (R04432, EC 1.3.8.1). Catalysed by butyryl-CoA dehydrogenase: ERJ70_17315.
- 3-Oxopropanoate => Acetyl-CoA. 3-Oxopropanoate + CoA + NAD+ <=> Acetyl-CoA + CO2 + NADH + H+ (R00705, EC 1.2.1.18, 1.2.1.27). Catalysed by malonate-semialdehyde dehydrogenase (acetylating) / methylmalonate-semialdehyde dehydrogenase: mmsA (ERJ70_03540).
- 3-Oxopropanoate => Acetyl-CoA. 3-Oxopropanoate + CoA + NADP+ <=> Acetyl-CoA + CO2 + NADPH + H+ (R00706, EC 1.2.1.18). Catalysed by malonate-semialdehyde dehydrogenase (acetylating) / methylmalonate-semialdehyde dehydrogenase: mmsA.
- beta-Alanine => Pantothenate. ATP + (R)-Pantoate + beta-Alanine <=> AMP + Diphosphate + Pantothenate (R02473, EC 6.3.2.1). Catalysed by pantoate--beta-alanine ligase: ERJ70_10175.
- L-Aspartate => beta-Alanine. L-Aspartate <=> beta-Alanine + CO2 (R00489, EC 4.1.1.11). Catalysed by aspartate 1-decarboxylase: ERJ70_10170.
- 3-Aminopropanal => beta-Alanine. 3-Aminopropanal + NAD+ + H2O <=> beta-Alanine + NADH + H+ (R00904, EC 1.2.1.3). Catalysed by aldehyde dehydrogenase (NAD+): ERJ70_18935.
- 4-Aminobutyraldehyde => 4-Aminobutanoate. 4-Aminobutyraldehyde + NAD+ + H2O <=> 4-Aminobutanoate + NADH + H+ (R02549, EC 1.2.1.3). Catalysed by aldehyde dehydrogenase (NAD+): ERJ70_18935.

The pathway described above: beta-Alanine metabolism - Sediminibacillus dalangtanensis
KEGG pathway sedd00410
Class: Metabolism > Metabolism of other amino acids
